One subsystem of 2763661.3 (emmamglass/ProbioticsAndWomensHealth), a genome-scale metabolic model of Bianquea renquensis: 20 reactions and 32 genes.
The model file names no subsystems; reactions are grouped by the subsystem or pathway that their identifiers have in BiGG, VMH, KEGG or MetaCyc, so a group may be only a fragment of its pathway.
The model names genes by KEGG entries, such as acac:EYQ97_15280. These are probably homologs, not this organism's own genes.

1. Dahpsyn-Rxn.N, EC 2.5.1.54, 4.1.2.15
   H2O + Phosphoenolpyruvate + D-Erythrose4-phosphate → DAHP + Phosphate  (cytosol)
   Genes: acac:EYQ97_15280 or dsy:DSY1400 or acel:acsn021_17120

2. 3-Dehydroquinate-Synthase-Rxn.D, EC 4.2.3.4
   DAHP → Phosphate + 5-Dehydroquinate  (cytosol)
   Genes: paen:P40081_05430

3. 3-DEHYDROQUINATE-DEHYDRATASE-RXN, EC 4.2.1.10
   5-Dehydroquinate ⇌ H2O + 3-Dehydroshikimate  (cytosol)
   Genes: vbc:C5Q97_03825 or puv:PUV_21100 or toc:Toce_1326

4. 3-Dehydroshikimate hydro-lyase, EC 4.2.1.118
   3-Dehydroshikimate → Protocatechuate + H2O  (cytosol)
   Genes: vba:IMCC26134_07590

5. Shikimate 5-Dehydrogenase, EC 1.1.1.25, 1.1.1.282
   NADP + Shikimate ⇌ NADPH + H+ + 3-Dehydroshikimate  (cytosol)
   Genes: puv:PUV_21100 or coo:CCU_07080

6. ATP:shikimate 3-phosphotransferase, EC 2.7.1.71
   Shikimate + ATP ⇌ 3-phosphoshikimate + ADP + H+  (cytosol)
   Genes: tbi:Tbis_2209 or mhu:Mhun_1850 or bse:Bsel_0274 or camu:CA2015_2456

7. 3-Phosphoshikimate 1-Carboxyvinyltransferase, EC 2.5.1.19
   Phosphoenolpyruvate + 3-phosphoshikimate → Phosphate + 5-O--1-Carboxyvinyl-3-phosphoshikimate  (cytosol)
   Genes: drs:DEHRE_04960

8. Chorismate Synthase, EC 4.2.3.5
   5-O--1-Carboxyvinyl-3-phosphoshikimate → Phosphate + Chorismate  (cytosol)
   Genes: cck:Ccar_06440

9. ANS, EC 4.1.3.27
   Chorismate + L-Glutamine → Anthranilate + Pyruvate + L-Glutamate + H+  (cytosol)
   Genes: sen:SACE_5354 or max:MMALV_09320 or rgn:RGna_10085

10. ANPRT, EC 2.4.2.18
   Anthranilate + PRPP → N-5-phosphoribosyl-anthranilate + PPi + H+  (cytosol)
   Genes: pxv:FXF36_14065 or daa:AKL17_1428

11. Pra Isomerase, EC 5.3.1.24
   N-5-phosphoribosyl-anthranilate ⇌ 1-(2-carboxyphenylamino)-1-deoxyribulose 5-phosphate  (cytosol)
   Genes: rgn:RGna_10070

12. 1-(2-Carboxyphenylamino)-1-deoxy-D-ribulose-5-phosphate, EC 4.1.1.48
   1-(2-carboxyphenylamino)-1-deoxyribulose 5-phosphate + H+ → H2O + CO2 + Indoleglycerol phosphate  (cytosol)
   Genes: bhu:bhn_I1905

13. (1S,2R)-1-C-(Indol-3-Yl)Glycerol 3-Phosphate D-Glyceraldehyde-3-Phosphate-Lyase, EC 4.1.2.8, 4.2.1.20
   Indoleglycerol phosphate ⇌ Glyceraldehyde3-phosphate + indol  (cytosol)
   Genes: bpro:PMF13cell1_03279 or bhu:bhn_I1902 or bhu:bhn_I1903

14. L-Serine hydro-lyase (adding indoleglycerol-phosphate), EC 4.2.1.122, 4.2.1.20
   L-Serine + indol → L-Tryptophan + H2O  (cytosol)
   Genes: bpro:PMF13cell1_03279 or bhu:bhn_I1902 or bhu:bhn_I1903

15. Chorismate Pyruvate-Lyase (Amino-Accepting; Anthranilate-Forming), EC 4.1.3.27
   NH3 + Chorismate → H2O + Pyruvate + H+ + Anthranilate  (cytosol)
   Genes: sen:SACE_5354 or max:MMALV_09320 or rgn:RGna_10085

16. Chorismate Mutase, EC 5.4.99.5
   Chorismate → Prephenate  (cytosol)
   Genes: rix:RO1_16450 or csq:CSCA_1658 or jar:G7057_06415 or acel:acsn021_17120

17. L-arogenate:2-oxoglutarate aminotransferase, EC 2.6.1.57, 2.6.1.78
   Pretyrosine + Oxaloacetate ⇌ L-Aspartate + Prephenate  (cytosol)
   Genes: mdv:C5Q96_00430

18. Prephenate Dehydratase, EC 4.2.1.51, 4.2.1.91
   H+ + Prephenate → H2O + CO2 + Phenylpyruvate  (cytosol)
   Genes: csq:CSCA_1658 or ipo:Ilyop_1568 or eic:NT01EI_3690

19. Prephenate Dehydrogenase, EC 1.3.1.12
   NAD + Prephenate → NADH + CO2 + p-hydroxyphenylpyruvate  (cytosol)
   Genes: cpor:BED41_05460

20. L-Arogenate hydro-lyase (decarboxylating), EC 4.2.1.51, 4.2.1.91
   H+ + Pretyrosine → H2O + CO2 + L-Phenylalanine  (cytosol)
   Genes: csq:CSCA_1658 or ipo:Ilyop_1568 or eic:NT01EI_3690

Genes: vba:IMCC26134_07590, bpro:PMF13cell1_03279, bhu:bhn_I1902, bhu:bhn_I1903, acac:EYQ97_15280, dsy:DSY1400, acel:acsn021_17120, tbi:Tbis_2209, mhu:Mhun_1850, bse:Bsel_0274, camu:CA2015_2456, bhu:bhn_I1905, sen:SACE_5354, max:MMALV_09320, rgn:RGna_10085, vbc:C5Q97_03825, puv:PUV_21100, toc:Toce_1326, cck:Ccar_06440, drs:DEHRE_04960, coo:CCU_07080, rix:RO1_16450, csq:CSCA_1658, jar:G7057_06415, mdv:C5Q96_00430, ipo:Ilyop_1568, eic:NT01EI_3690, pxv:FXF36_14065, daa:AKL17_1428, cpor:BED41_05460, paen:P40081_05430, rgn:RGna_10070

Subsystem: Phenylalanine, tyrosine and tryptophan biosynthesis